Organism: Laticauda laticaudata. Proteins placed by automatic annotation (unreviewed entries).

Sub-pathway: creatine from L-arginine and glycine
Step 1 of 2: glycine amidinotransferase (EC 2.1.4.1). Genes: GATM (A0A8C5S3Z1)
  L-arginine + glycine = guanidinoacetate + L-ornithine [RHEA:13201]

Not placed at a step:
Other members. Genes: GAMT (A0A8C5RFL0)

Pathway: creatine biosynthesis (amine and polyamine biosynthesis) in Laticauda laticaudata.
